L-asparagine biosynthesis in Peptoanaerobacter stomatis

Class: Amino-acid biosynthesis. Proteins placed by automatic annotation (unreviewed entries).

Sub-pathway: L-asparagine from L-aspartate (ammonia route)
Step 1 of 1: aspartate--ammonia ligase (EC 6.3.1.1). Genes: asnA (HMPREF1143_1630, J4W1C2)
  L-aspartate + NH4(+) + ATP = L-asparagine + AMP + diphosphate + H(+) [RHEA:11372]
